XMP biosynthesis via de novo pathway in Alkalihalobacillus trypoxylicola

Class: Purine metabolism. Proteins placed by automatic annotation (unreviewed entries).

Sub-pathway: XMP from IMP
Step 1 of 1: IMP dehydrogenase (EC 1.1.1.205). Genes: guaB (AZF04_20120, A0A161PAM1)
  IMP + NAD(+) + H2O = XMP + NADH + H(+) [RHEA:11708]
